Organism: Lotus japonicus
Source: MapMan bin assignment (PLAZA 5.0)

Genes assigned to this bin (4):
Lj6g0012730, Lj4g0013035, LjContig00155g0000587, Lj3g0012033

MapMan bin: Protein modification > phosphorylation > TKL protein kinase superfamily > receptor-like protein kinase (RLCK-IV)
Identifier: 18.4.1.34
Parent bin: Protein modification > phosphorylation > TKL protein kinase superfamily
